XMP biosynthesis via de novo pathway in Campylobacter showae RM3277

Class: Purine metabolism. Proteins placed by automatic annotation (unreviewed entries).

Sub-pathway: XMP from IMP
Step 1 of 1: IMP dehydrogenase (EC 1.1.1.205). Genes: guaB (CAMSH0001_0551, C6RFP5)
  IMP + NAD(+) + H2O = XMP + NADH + H(+) [RHEA:11708]
